Pathway: Phenylalanine metabolism - Microbacter sp. GSS18
KEGG pathway mica00360
Organism: Microbacter sp. GSS18 (Prokaryotes > Bacteria > Bacteroidota > Microbacter)
Genes are placed on KEGG's reference pathway by orthology. The organism may not use every step.
Class: Metabolism > Amino acid metabolism

Phenylacetate degradation, phenylaxetate => acetyl-CoA/succinyl-CoA (module M00878, partly present)
(1) Phenylacetic acid => Phenylacetyl-CoA. ATP + Phenylacetic acid + CoA <=> AMP + Diphosphate + Phenylacetyl-CoA (R02539, EC 6.2.1.30). Catalysed by phenylacetate-CoA ligase: P0L94_12325.
(2) Phenylacetyl-CoA => 2-(1,2-Epoxy-1,2-dihydrophenyl)acetyl-CoA. Phenylacetyl-CoA + Oxygen + NADPH + H+ <=> 2-(1,2-Epoxy-1,2-dihydrophenyl)acetyl-CoA + H2O + NADP+ (R09838, EC 1.14.13.149). Catalysed by ring-1,2-phenylacetyl-CoA epoxidase subunit PaaA: paaA (P0L94_16050); ring-1,2-phenylacetyl-CoA epoxidase subunit PaaB: paaB (P0L94_16055); ring-1,2-phenylacetyl-CoA epoxidase subunit PaaC: paaC (P0L94_16060); ring-1,2-phenylacetyl-CoA epoxidase subunit PaaD: paaJ (P0L94_16065); ring-1,2-phenylacetyl-CoA epoxidase subunit PaaE: paaK (P0L94_16070).
(3) 2-(1,2-Epoxy-1,2-dihydrophenyl)acetyl-CoA => 2-Oxepin-2(3H)-ylideneacetyl-CoA. Reaction R09837. No gene is listed for this step.
(4) 2-Oxepin-2(3H)-ylideneacetyl-CoA => 3-Oxo-5,6-dehydrosuberyl-CoA semialdehyde. 2-Oxepin-2(3H)-ylideneacetyl-CoA + H2O <=> 3-Oxo-5,6-dehydrosuberyl-CoA semialdehyde (R09836, EC 3.3.2.12). Catalysed by oxepin-CoA hydrolase / 3-oxo-5,6-dehydrosuberyl-CoA semialdehyde dehydrogenase: paaZ (P0L94_16040).
(5) 3-Oxo-5,6-dehydrosuberyl-CoA semialdehyde => 3-Oxo-5,6-dehydrosuberyl-CoA. 3-Oxo-5,6-dehydrosuberyl-CoA semialdehyde + NADP+ + H2O <=> 3-Oxo-5,6-dehydrosuberyl-CoA + NADPH + H+ (R09820, EC 1.2.1.91). Catalysed by oxepin-CoA hydrolase / 3-oxo-5,6-dehydrosuberyl-CoA semialdehyde dehydrogenase: paaZ.
(6) 3-Oxo-5,6-dehydrosuberyl-CoA => 5-Carboxy-2-pentenoyl-CoA. Reaction R09839. No gene is listed for this step.
(7) 5-Carboxy-2-pentenoyl-CoA => (3S)-3-Hydroxyadipyl-CoA. 5-Carboxy-2-pentenoyl-CoA + H2O <=> (3S)-3-Hydroxyadipyl-CoA (R06942, EC 4.2.1.17). Catalysed by enoyl-CoA hydratase: P0L94_12075.
(8) (3S)-3-Hydroxyadipyl-CoA => 3-Oxoadipyl-CoA. (3S)-3-Hydroxyadipyl-CoA + NAD+ <=> 3-Oxoadipyl-CoA + NADH + H+ (R06941, EC 1.1.1.157). Catalysed by 3-hydroxybutyryl-CoA dehydrogenase: P0L94_16035.
(9) 3-Oxoadipyl-CoA => Succinyl-CoA. Reaction R00829. No gene is listed for this step.

Further reactions
* trans-Cinnamate => cis-3-(3-Carboxyethenyl)-3,5-cyclohexadiene-1,2-diol. trans-Cinnamate + Oxygen + NADH + H+ <=> cis-3-(3-Carboxyethenyl)-3,5-cyclohexadiene-1,2-diol + NAD+ (R06783, EC 1.14.12.19). Catalysed by 3-phenylpropionate/trans-cinnamate dioxygenase ferredoxin component: P0L94_05775.
* Phenylpropanoate => cis-3-(Carboxy-ethyl)-3,5-cyclo-hexadiene-1,2-diol. Phenylpropanoate + Oxygen + NADH + H+ <=> cis-3-(Carboxy-ethyl)-3,5-cyclo-hexadiene-1,2-diol + NAD+ (R06782, EC 1.14.12.19). Catalysed by 3-phenylpropionate/trans-cinnamate dioxygenase ferredoxin component: P0L94_05775.
* Phenylacetyl-CoA => Phenylacetic acid. Phenylacetyl-CoA + H2O <=> Phenylacetic acid + CoA (R09840, EC 3.1.2.-). Catalysed by acyl-CoA thioesterase: paaI (P0L94_16045).
* Phenylpyruvate <=> L-Phenylalanine. L-Phenylalanine + 2-Oxoglutarate <=> Phenylpyruvate + L-Glutamate (R00694, EC 2.6.1.1, 2.6.1.9). Catalysed by aspartate aminotransferase: P0L94_18490; histidinol-phosphate aminotransferase: P0L94_06940, P0L94_13745; aspartate aminotransferase: P0L94_15270.
* 2-Phenylacetamide => Phenylacetic acid. 2-Phenylacetamide + H2O <=> Phenylacetic acid + Ammonia (R02540, EC 3.5.1.4). Catalysed by amidase: P0L94_00395, P0L94_14705, P0L94_15350, P0L94_17275.
* L-Phenylalanine => 2-Phenylacetamide. L-Phenylalanine + Oxygen <=> 2-Phenylacetamide + CO2 (R00698, EC 1.11.1.21). Catalysed by catalase-peroxidase: katG (P0L94_08805).
* Phenethylamine <=> Phenylacetaldehyde. Phenethylamine + Oxygen + H2O <=> Phenylacetaldehyde + Ammonia + Hydrogen peroxide (R02613, EC 1.4.3.4). Catalysed by monoamine oxidase: P0L94_01145.
* Phenylethyl alcohol <=> Phenylacetaldehyde. Phenylethyl alcohol + NAD+ <=> Phenylacetaldehyde + NADH + H+ (R02611, EC 1.1.1.90). Catalysed by aryl-alcohol dehydrogenase: P0L94_10875, P0L94_16555.
